MapMan bin: Cytoskeleton organisation > plastid movement > WEB1-PMI2 actin filament reorganisation complex > component WEB1
Species: Digitaria exilis
Database: MapMan bin assignment (PLAZA 5.0)
Identifier: 20.5.7.1
Parent bin: Cytoskeleton organisation > plastid movement > WEB1-PMI2 actin filament reorganisation complex

Genes assigned to this bin (4):
- Dexi2B01G0032220
- Dexi9A01G0033360
- Dexi9B01G0032190
- Dexi2A01G0033460
